Pathway: MAPK signaling pathway - Rhincodon typus (whale shark)
KEGG pathway rtp04010
Organism: Rhincodon typus (whale shark) (Eukaryotes > Animals > other Vertebrates > Cartilaginous fishes)
Projected from a reference pathway through KEGG orthologs, so not all of it need apply to this organism.
Class: Environmental Information Processing > Signal transduction

The mitogen-activated protein kinase (MAPK) cascade is a highly conserved module that is involved in various cellular functions, including cell proliferation, differentiation and migration. Mammals express at least four distinctly regulated groups of MAPKs, extracellular signal-related kinases (ERK)-1/2, Jun amino-terminal kinases (JNK1/2/3), p38 proteins (p38alpha/beta/gamma/delta) and ERK5, that are activated by specific MAPKKs: MEK1/2 for ERK1/2, MKK3/6 for the p38, MKK4/7 (JNKK1/2) for the JNKs, and MEK5 for ERK5. Each MAPKK, however, can be activated by more than one MAPKKK, increasing the complexity and diversity of MAPK signalling. Presumably each MAPKKK confers responsiveness to distinct stimuli. For example, activation of ERK1/2 by growth factors depends on the MAPKKK c-Raf, but other MAPKKKs may activate ERK1/2 in response to pro-inflammatory stimuli.

Interactions and regulation (reference wiring, genes placed by orthology):
- Key: -> activation, -| inhibition, => induced expression, =| repressed expression, --- binding, -+- dissociation, ..> indirect effect, -/- lost interaction, ... state change.
- 3',5'-Cyclic AMP -> 125480966 [RAPGEF2]; prkacba/109910402 [PKA]
- 125480966 [RAPGEF2] -> nras group (nras, rras2, mrasa, 109915744 [HRAS], 109919287 [KRAS], 109931543 [KRAS], 109920125 [RRAS2])
- nras group -> braf; raf1b
- raf1b phosphorylates map2k1
- map2k1 phosphorylates mapk1
- mapk1 --- lamtor3
- mapk1 phosphorylates 109934892 [STMN1]/109939126 [STMN1], pla2g4aa, 109926722 [MKNK]/109922046 [MKNK], rps6ka2 group (rps6ka2, 109923192 [RPS6KA], 109926959 [RPS6KA], 109931386 [RPS6KA]), 109913007 [ELK4] and the complex of mych/109916636 [MYC] + max
- lamtor3 --- map2k1
- rps6ka2 group phosphorylates atf4a
- 109926722 [MKNK]/109922046 [MKNK] phosphorylates atf4a
- braf phosphorylates map2k1
- prkacba/109910402 [PKA] phosphorylates 109924294 [RAP1B]
- 109924294 [RAP1B] -> braf
- Diacylglycerol -> prkacba/109910402 [PKA]
- cacna1da group (cacna1da, cacna1ia, cacna2d2a, cacna2d3a, cacnb1, cacnb4a, cacng1b, cacng3a, cacng5b, 109912552 [CACNA1A], 109920177 [CACNA1C], 109919653 [CACNA1G], 109933425 [CACNA1H], 109922317 [CACNA1S], 109931996 [CACNA2D1], 109930100 [CACNA2D4], 109915985 [CACNB2], 109925470 [CACNG2], 109937782 [CACNG4]) is linked to rasgrf1/rasgrf2b and 109917267 [RASGRP1] via Calcium cation
- 109917267 [RASGRP1] -> nras group
- rasgrf1/rasgrf2b -> nras group
- egf group (egf, fgf2, fgf10a, fgf5, fgf16, fgf24, fgf4, fgf22, fgf17, fgf7, fgf19, bdnf, igf1, pdgfd, pdgfc, vegfc, angpt1, 109925072 [EREG], 109916803 [FGF1], 109934764 [FGF], 109920797 [FGF], 109933756 [FGF], 109920357 [FGF23], 109934101 [NGFB], 109930157 [NTF3], 109920487 [NTF4], 109921259 [INS], 109927421 [IGF2], 109934227 [IGF2], 109916423 [PDGFA], 109936774 [PDGFA], 109928695 [PDGFB], 109921130 [KITLG], 109922076 [PGF], 109923284 [VEGFC_D], 109935795 [VEGFC_D], 109921451 [HGF], 109913136 [ANGPT1], 109931991 [ANGPT2], 109927829 [ANGPT2], 109931882 [EFNA], 109920234 [EFNA], 125484268 [ARTN], 109920918 [PSPN]) -> egfra group (egfra, nradd, ngfrb, ntrk2a, igf1ra, pdgfra, kita, flt3, flt1, kdrl, kdr, met, tek, epha2b, ret, 109930473 [ERBB2], 109923881 [ERBB4], 109925871 [FGFR1], 109910693 [FGFR2], 109914322 [FGFR4], 109927679 [FLT4])
- gna12a/109931104 [GNA12]/109911349 [GNG12] -> 109936745 [RASA2]
- 109936745 [RASA2] -| nras group
- sos2 -> nras group
- nf1a -| nras group
- 109916106 [RASA1] -| nras group
- ptprr group (ptprr, ptpn5, dusp3a, 109916389 [PTPRR]) -| mapk1 (dephosphorylation)
- dusp1 group (dusp1, dusp4, dusp5, dusp10, 109924522 [DUSP1], 109914607 [DUSP2S], 109923101 [DUSP2S], 109918498 [DUSP2S], 109918204 [DUSP2S], 109923680 [DUSP6]) -| mapk1 (dephosphorylation)
- 109914616 [HSPA1_6_8] group (109914616 [HSPA1_6_8], 109926956 [HSPA1_6_8], 109914620 [HSPA1_6_8], 109935266 [HSPA1_6_8]) -| mapk10/mapk8a/109917844 [JNK]
- mapk10/mapk8a/109917844 [JNK] --- mapk8ip3; crkl/crk
- mapk10/mapk8a/109917844 [JNK] phosphorylates jun/109925076 [FOS] and 109919401 [JUND]
- mapk10/mapk8a/109917844 [JNK] -| 109911161 [NFATC1]; nfatc3a (phosphorylation)
- ppp3r1b group (ppp3r1b, 109928191 [PPP3C], 109916628 [PPP3C], 109917904 [PPP3C], 109926132 [PPP3C]) dephosphorylates 109911161 [NFATC1] and nfatc3a
- the complex of 109923370 [SRF] + 109913007 [ELK4] => 109925076 [FOS]
- 109923370 [SRF] --- 109913007 [ELK4]
- cdc42 group (cdc42, 109938489 [RAC1], 109913495 [RAC1], 109924676 [RAC1], 109930936 [RAC3]) -> 109939010 [PAK1]/109911747 [PAK2]
- 109939010 [PAK1]/109911747 [PAK2] phosphorylates map3k22
- map3k9/map3k21 phosphorylates map2k7
- map2k7 --- mapk8ip3
- map2k7 phosphorylates mapk10/mapk8a/109917844 [JNK]
- map3k8 phosphorylates map3k14a, chuk/ikbkb and map2k1
- chuk/ikbkb ..> 109918515 [NFKB1]/109917574 [NFKB2]/109916823 [RELB]
- map3k14a ..> 109918515 [NFKB1]/109917574 [NFKB2]/109916823 [RELB]
- map3k14a phosphorylates chuk/ikbkb
- ppm1aa -| map2k6; 109935499 [MAP2K6]; map2k7 (dephosphorylation)
- 109935499 [MAP2K6] phosphorylates mapk11 group (mapk11, 109927220 [P38], 109932340 [P38], 109914201 [P38])
- mapk11 group phosphorylates atf2, 109913007 [ELK4], max, mef2cb/109918701 [MEF2C], 109937784 [MAPKAPK3], 109938878 [RPS6KA5]/109913209 [RPS6KA5] and cdc25b
- 109938878 [RPS6KA5]/109913209 [RPS6KA5] phosphorylates atf4a
- 109937784 [MAPKAPK3] phosphorylates hspb1/si:dkey-1k23.3 and atf4a
- map2k6 phosphorylates mapk11 group
- mapk8ip1b/mapk8ip2 --- mapk10/mapk8a/109917844 [JNK]; map2k7
- dusp4 group (dusp4, dusp5, dusp10, 109914607 [DUSP2S], 109923101 [DUSP2S], 109918498 [DUSP2S], 109918204 [DUSP2S]) -| mapk10/mapk8a/109917844 [JNK]; mapk11 group (dephosphorylation)
- mecom -| mapk10/mapk8a/109917844 [JNK]
- faslgd/faslga/faslgb -> 109929457 [TNFRSF6]
- 109929457 [TNFRSF6] -> 109938698 [DAXX]
- 109938698 [DAXX] -> map3k5
- map3k5 phosphorylates map2k6 and 109935499 [MAP2K6]
- tgfb2/tgfb5 -> tgfbr2b/tgfbr2l/tgfbr1b
- tgfbr2b/tgfbr2l/tgfbr1b -> 109938698 [DAXX]
- 109920170 [IL1R1]/109913741 [IL1RAP]/125484712 [IL1RAP] -> myd88
- myd88 -> 109935969 [IRAK4]
- 109935969 [IRAK4] -> traf6 (indirect effect)
- traf2b/109922055 [TRAF2]/109936083 [TRAF2] -> map3k5
- map3k13 phosphorylates map2k7
- 109938494 [ZAK] phosphorylates map2k7
- akt3a/109931632 [AKT] -| map3k5 (phosphorylation)
- ptprr group -| mapk10/mapk8a/109917844 [JNK]; mapk11 group (dephosphorylation)
- 109933624 [GADD45]/109926854 [GADD45]/109912678 [GADD45] -> map3k4
- map3k4 -> map2k6; 109935499 [MAP2K6] (phosphorylation)
- tab2 --- traf6
- tab2 -> map3k7
- map3k7 phosphorylates map3k14a, chuk/ikbkb, map2k6 and 109935499 [MAP2K6]
- taok3a/taok1a/109925823 [TAO] -> map2k6; 109935499 [MAP2K6] (phosphorylation)
- ppm1ba/109924758 [PPM1B] -| map3k7 (dephosphorylation)
- map2k5 phosphorylates mapk7

Genes:
- 109912552: voltage-dependent P/Q-type calcium channel subunit alpha-1A-like [K04344]
- 109920177: voltage-dependent L-type calcium channel subunit alpha-1C-like [K04850]
- cacna1da (109930589): calcium channel, voltage-dependent, L type, alpha 1D subunit, a [K04851]
- 109919653: voltage-dependent T-type calcium channel subunit alpha-1G-like [K04854]
- 109933425: voltage-dependent T-type calcium channel subunit alpha-1H-like [K04855]
- cacna1ia (109934787): voltage-dependent T-type calcium channel subunit alpha-1I [K04856]
- 109922317: voltage-dependent L-type calcium channel subunit alpha-1S-like [K04857]
- 109931996: voltage-dependent calcium channel subunit alpha-2/delta-1 [K04858]
- cacna2d2a (109919291): voltage-dependent calcium channel subunit alpha-2/delta-2a [K04859]
- cacna2d3a (109932632): voltage-dependent calcium channel subunit alpha-2/delta-3 [K04860]
- 109930100: voltage-dependent calcium channel subunit alpha-2/delta-4-like [K04861]
- cacnb1 (109931490): voltage-dependent L-type calcium channel subunit beta-1 isoform X1 [K04862]
- 109915985: voltage-dependent L-type calcium channel subunit beta-2 [K04863]
- cacnb4a (109915118): voltage-dependent L-type calcium channel subunit beta-4a [K04865]
- cacng1b (109921417): voltage-dependent calcium channel gamma-1 subunit [K04866]
- 109925470: voltage-dependent calcium channel gamma-2 subunit [K04867]
- cacng3a (109936214): voltage-dependent calcium channel gamma-3 subunit [K04868]
- 109937782: voltage-dependent calcium channel gamma-4 subunit [K04869]
- cacng5b (109927069): voltage-dependent calcium channel gamma-5 subunit [K04870]
- 109910402: cAMP-dependent protein kinase catalytic subunit alpha-like isoform X1 [K04345; EC 2.7.11.11]
- prkacba (109937447): protein kinase, cAMP-dependent, catalytic, beta a isoform X1 [K04345; EC 2.7.11.11]
- gna12a (109917843): guanine nucleotide-binding protein subunit alpha-12a isoform X2 [K04346]
- 109931104: guanine nucleotide-binding protein subunit alpha-12-like isoform X1 [K04346]
- 109911349: guanine nucleotide-binding protein G(I)/G(S)/G(O) subunit gamma-12 [K04347]
- 109928191: serine/threonine-protein phosphatase 2B catalytic subunit beta isoform isoform X1 [K04348; EC 3.1.3.16]
- 109916628: protein phosphatase 3 catalytic subunit alpha-like [K04348; EC 3.1.3.16]
- 109917904: protein phosphatase 3 catalytic subunit alpha-like [K04348; EC 3.1.3.16]
- 109926132: LOW QUALITY PROTEIN: serine/threonine-protein phosphatase 2B catalytic subunit gamma isoform-like [K04348; EC 3.1.3.16]
- ppp3r1b (109934526): calcineurin subunit B type 1b isoform X2 [K06268]
- rasgrf1 (109938076): ras-specific guanine nucleotide-releasing factor 1 [K04349]
- rasgrf2b (109938895): ras-specific guanine nucleotide-releasing factor 2 [K12326]
- 109917267: RAS guanyl-releasing protein 1 [K04350]
- 125480966: rap guanine nucleotide exchange factor 2-like [K08018]
- nf1a (109935321): neurofibromin isoform X1 [K08052]
- 109916106: ras GTPase-activating protein 1-like [K04352]
- 109936745: LOW QUALITY PROTEIN: ras GTPase-activating protein 2 [K08053]
- 109924294: ras-related protein Rap-1b [K07836]
- egf (109929559): pro-epidermal growth factor [K04357]
- 109925072: proepiregulin-like [K09784]
- 109916803: fibroblast growth factor 1-like [K18496]
- fgf2 (109916889): fibroblast growth factor 2 [K18497]
- fgf10a (109910616): fibroblast growth factor 10a [K04358]
- fgf5 (109912057): fibroblast growth factor 5 [K04358]
- 109934764: fibroblast growth factor 9-like [K04358]
- fgf16 (109938436): fibroblast growth factor 16 [K04358]
- fgf24 (109918173): fibroblast growth factor 24 [K04358]
- fgf4 (109925261): fibroblast growth factor 4 [K04358]
- fgf22 (109931988): fibroblast growth factor 22 [K04358]
- fgf17 (125487370): fibroblast growth factor 17 [K04358]
- 109920797: fibroblast growth factor 9 isoform X1 [K04358]
- fgf7 (125486788): fibroblast growth factor 7 [K04358]
- 109933756: fibroblast growth factor 4A-like [K04358]
- fgf19 (109917921): fibroblast growth factor 19 [K22603]
- 109920357: fibroblast growth factor 19-like [K22428]
- 109934101: neurotrophin-7-like [K02582]
- bdnf (109938236): brain-derived neurotrophic factor isoform X1 [K04355]
- 109930157: neurotrophin-3-like [K04356]
- 109920487: neurotrophin-4-like [K12457]
- 109921259: insulin [K04526]
- igf1 (109914145): insulin-like growth factor I isoform X1 [K05459]
- 109927421: insulin-like growth factor II [K13769]
- 109934227: insulin-like growth factor I [K13769]
- 109916423: platelet-derived growth factor subunit A isoform X1 [K04359]
- 109936774: platelet-derived growth factor subunit A-like isoform X1 [K04359]
- 109928695: platelet-derived growth factor subunit B-like [K17386]
- pdgfd (109915080): platelet-derived growth factor D isoform X1 [K05450]
- pdgfc (109938372): platelet-derived growth factor C isoform X1 [K05450]
- 109921130: kit ligand-like isoform X1 [K05461]
- 109922076: vascular endothelial growth factor A-like isoform X1 [K16859]
- vegfc (109920533): vascular endothelial growth factor C [K05449]
- 109923284: vascular endothelial growth factor D isoform X1 [K05449]
- 109935795: vascular endothelial growth factor C-like isoform X1 [K05449]
- 109921451: hepatocyte growth factor isoform X1 [K05460]
- 109913136: angiopoietin-1-like [K05465]
- angpt1 (109920264): angiopoietin-1 [K05465]
- 109931991: angiopoietin-2 [K05466]
- 109927829: angiopoietin-2-like [K05466]
- 109931882: ephrin-A5 [K05462]
- 109920234: ephrin-A2-like [K05462]
- 125484268: uncharacterized protein LOC125484268 [K25415]
- 109920918: artemin [K25416]
- egfra (109927384): epidermal growth factor receptor isoform X1 [K04361; EC 2.7.10.1]
- 109930473: receptor tyrosine-protein kinase erbB-2-like [K05083; EC 2.7.10.1]
- 109923881: receptor tyrosine-protein kinase erbB-4-like isoform X1 [K05085; EC 2.7.10.1]
- 109925871: fibroblast growth factor receptor 1-like [K04362; EC 2.7.10.1]
- 109910693: fibroblast growth factor receptor 2 isoform X3 [K05093; EC 2.7.10.1]
- 109914322: fibroblast growth factor receptor 4-like [K05095; EC 2.7.10.1]
- nradd (109914800): tumor necrosis factor receptor superfamily member 16 isoform X1 [K02583]
- ngfrb (109926902): nerve growth factor receptor b [K02583]
- ntrk2a (109920280): neurotrophic tyrosine kinase, receptor, type 2a [K04360; EC 2.7.10.1]
- igf1ra (109924711): insulin-like growth factor 1a receptor isoform X1 [K05087; EC 2.7.10.1]
- pdgfra (109927411): platelet-derived growth factor receptor alpha [K04363; EC 2.7.10.1]
- kita (109928941): mast/stem cell growth factor receptor kita [K05091; EC 2.7.10.1]
- flt3 (109913625): receptor-type tyrosine-protein kinase FLT3 [K05092; EC 2.7.10.1]
- flt1 (109927631): vascular endothelial growth factor receptor 1 [K05096; EC 2.7.10.1]
- kdrl (109932822): vascular endothelial growth factor receptor kdr-like isoform X1 [K05096; EC 2.7.10.1]
- 109927679: vascular endothelial growth factor receptor 3 [K05097; EC 2.7.10.1]
- kdr (109928943): vascular endothelial growth factor receptor 2 isoform X1 [K05098; EC 2.7.10.1]
- met (109911784): hepatocyte growth factor receptor isoform X1 [K05099; EC 2.7.10.1]
- tek (109915196): tyrosine-protein kinase receptor Tie-2 [K05121; EC 2.7.10.1]
- epha2b (109914722): ephrin type-A receptor 2 isoform X1 [K05103; EC 2.7.10.1]
- ret (109921507): proto-oncogene tyrosine-protein kinase receptor Ret isoform X1 [K05126; EC 2.7.10.1]
- sos2 (109923392): son of sevenless homolog 2 [K03099]
- 109915744: GTPase HRas [K02833]
- 109919287: GTPase HRas [K07827]
- 109931543: GTPase KRas isoform X1 [K07827]
- nras (109917328): GTPase NRas [K07828]
- rras2 (109919272): ras-related protein R-Ras2 isoform X1 [K07830]
- 109920125: ras-related protein R-Ras2-like isoform X1 [K07830]
- mrasa (109932084): ras-related protein M-Ras [K07831]
- braf (109917885): serine/threonine-protein kinase B-raf [K04365; EC 2.7.11.1]
- raf1b (109911534): RAF proto-oncogene serine/threonine-protein kinase [K04366; EC 2.7.11.1]
- map2k1 (109922810): dual specificity mitogen-activated protein kinase kinase 1 [K04368; EC 2.7.12.2]
- lamtor3 (109935274): ragulator complex protein LAMTOR3 isoform X2 [K04370]
- mapk1 (109918415): mitogen-activated protein kinase 1 [K04371; EC 2.7.11.24]
- 109926722: MAP kinase-interacting serine/threonine-protein kinase 1-like isoform X1 [K04372; EC 2.7.11.1]
- 109922046: MAP kinase-interacting serine/threonine-protein kinase 2 [K04372; EC 2.7.11.1]
- 109923192: ribosomal protein S6 kinase alpha-6 isoform X2 [K04373; EC 2.7.11.1]
- 109926959: ribosomal protein S6 kinase 2 alpha-like isoform X1 [K04373; EC 2.7.11.1]
- 109931386: ribosomal protein S6 kinase alpha-3 isoform X1 [K04373; EC 2.7.11.1]
- rps6ka2 (109912743): ribosomal protein S6 kinase alpha-2 [K04373; EC 2.7.11.1]
- atf4a (109919490): cyclic AMP-dependent transcription factor ATF-4 [K04374]
- 109913007: ETS domain-containing protein Elk-4-like [K04376]
- 109916636: myc proto-oncogene protein-like [K04377]
- mych (109923817): myelocytomatosis oncogene homolog [K04377]
- 109923370: serum response factor-like isoform X1 [K04378]
- 109925076: protein c-Fos-like [K04379]
- 109934892: stathmin-like [K04381]
- 109939126: stathmin-like [K04381]
- pla2g4aa (109933766): cytosolic phospholipase A2 [K16342; EC 3.1.1.4]
- 109910851: tumor necrosis factor-like [K03156]
- 109910853: tumor necrosis factor-like [K03156]
- lta-b (109916901): lymphotoxin-alpha-like [K03156]
- 125488288: tumor necrosis factor-like [K03156]
- 109910852: tumor necrosis factor-like [K03156]
- tgfb2 (109911779): transforming growth factor beta-2 proprotein [K13376]
- tgfb5 (109926035): transforming growth factor beta-2 proprotein [K13376]
- 109920170: interleukin-1 receptor type 1-like isoform X1 [K04386]
- 109913741: interleukin-1 receptor accessory protein [K04723]
- 125484712: interleukin-1 receptor accessory protein-like [K04723]
- tgfbr1b (109921531): TGF-beta receptor type-1b [K04674; EC 2.7.11.30]
- tgfbr2b (109916891): TGF-beta receptor type-2 [K04388; EC 2.7.11.30]
- tgfbr2l (109926924): TGF-beta receptor type-2 isoform X1 [K04388; EC 2.7.11.30]
- faslgd (109930946): tumor necrosis factor ligand superfamily member 6-like [K04389]
- faslga (109930951): tumor necrosis factor ligand superfamily member 6-like [K04389]
- faslgb (109930950): tumor necrosis factor ligand superfamily member 6-like [K04389]
- 109929457: tumor necrosis factor receptor superfamily member 6-like isoform X1 [K04390]
- 109938489: ras-related C3 botulinum toxin substrate 1-like [K04392]
- 109913495: ras-related C3 botulinum toxin substrate 1 [K04392]
- 109924676: ras-related C3 botulinum toxin substrate 1 [K04392]
- 109930936: ras-related C3 botulinum toxin substrate 3 [K07861]
- cdc42 (109936137): cell division control protein 42 homolog [K04393]
- 109922055: TNF receptor-associated factor 2-like [K03173; EC 2.3.2.27]
- traf2b (109916783): TNF receptor-associated factor 2 [K03173; EC 2.3.2.27]
- 109936083: TNF receptor-associated factor 2-like [K03173; EC 2.3.2.27]
- 109938698: death domain-associated protein 6-like isoform X1 [K02308]
- myd88 (109927021): myeloid differentiation primary response protein MyD88 [K04729]
- 109935969: interleukin-1 receptor-associated kinase 4 [K04733; EC 2.7.11.1]
- traf6 (109936672): TNF receptor-associated factor 6 [K03175; EC 2.3.2.27]
- 109933624: growth arrest and DNA damage-inducible protein GADD45 gamma [K04402]
- 109926854: growth arrest and DNA damage-inducible protein GADD45 alpha [K04402]
- 109912678: growth arrest and DNA damage-inducible protein GADD45 beta-like [K04402]
- tab2 (109917334): TGF-beta-activated kinase 1 and MAP3K7-binding protein 2 isoform X1 [K04404]
- map4k3a (109937967): mitogen-activated protein kinase kinase kinase kinase 3 isoform X1 [K04406; EC 2.7.11.1]
- 109927177: mitogen-activated protein kinase kinase kinase kinase 4 [K04407; EC 2.7.11.1]
- si:zfos-2326c3.2 (109919141): mitogen-activated protein kinase kinase kinase kinase 4 isoform X1 [K04407; EC 2.7.11.1]
- 109939010: serine/threonine-protein kinase PAK 1-like [K04409; EC 2.7.11.1]
- 109911747: serine/threonine-protein kinase PAK 2 [K04410; EC 2.7.11.1]
- stk3 (109919516): serine/threonine-protein kinase 3/4 isoform X1 [K04411]
- 109921319: serine/threonine-protein kinase 3-like [K04412]
- map3k8 (109916936): mitogen-activated protein kinase kinase kinase 8 [K04415; EC 2.7.11.25]
- map3k22 (109913314): mitogen-activated protein kinase kinase kinase 22 [K04421; EC 2.7.11.25]
- map3k9 (109921628): mitogen-activated protein kinase kinase kinase 9 [K04417; EC 2.7.11.25]
- map3k21 (109914330): mitogen-activated protein kinase kinase kinase 21 isoform X1 [K17534; EC 2.7.11.25]
- map3k13 (109937616): mitogen-activated protein kinase kinase kinase 13 [K04422; EC 2.7.11.25]
- 109938494: mitogen-activated protein kinase kinase kinase 20-like isoform X1 [K04424; EC 2.7.11.25]
- map3k5 (109919598): mitogen-activated protein kinase kinase kinase 5 [K04426; EC 2.7.11.25]
- map3k7 (109927672): mitogen-activated protein kinase kinase kinase 7 isoform X1 [K04427; EC 2.7.11.25]
- map3k4 (109926885): mitogen-activated protein kinase kinase kinase 4 [K04428; EC 2.7.11.25]
- taok3a (109914179): serine/threonine-protein kinase TAO3 isoform X1 [K04429; EC 2.7.11.1]
- taok1a (109933638): serine/threonine-protein kinase TAO1 [K04429; EC 2.7.11.1]
- 109925823: serine/threonine-protein kinase TAO2-like isoform X1 [K04429; EC 2.7.11.1]
- map2k7 (109911816): dual specificity mitogen-activated protein kinase kinase 7 [K04431; EC 2.7.12.2]
- map2k6 (109922694): dual specificity mitogen-activated protein kinase kinase 6 isoform X1 [K04432; EC 2.7.12.2]
- 109935499: dual specificity mitogen-activated protein kinase kinase 6 [K04433; EC 2.7.12.2]
- mapk8ip1b (109928090): C-Jun-amino-terminal kinase-interacting protein 1 isoform X1 [K04434]
- mapk8ip2 (109913283): serine-rich adhesin for platelets [K04435]
- mapk8ip3 (109915594): C-Jun-amino-terminal kinase-interacting protein 3 [K04436]
- crkl (109923915): crk-like protein [K04438]
- crk (109916685): adapter molecule crk [K04438]
- 109913604: S-arrestin-like [K04439]
- arrb1 (109916453): beta-arrestin-1 [K04439]
- 109925864: arrestin red cell isoform X1 [K04439]
- mapk10 (109927876): mitogen-activated protein kinase 10 [K04440; EC 2.7.11.24]
- 109917844: mitogen-activated protein kinase 9 [K04440; EC 2.7.11.24]
- mapk8a (109917855): mitogen-activated protein kinase 8 isoform X1 [K04440; EC 2.7.11.24]
- 109927220: mitogen-activated protein kinase 12 isoform X1 [K04441; EC 2.7.11.24]
- 109932340: mitogen-activated protein kinase 13-like [K04441; EC 2.7.11.24]
- 109914201: mitogen-activated protein kinase 14B-like [K04441; EC 2.7.11.24]
- mapk11 (109936687): mitogen-activated protein kinase 11 isoform X1 [K04441; EC 2.7.11.24]
- 109937784: MAP kinase-activated protein kinase 2-like [K04444; EC 2.7.11.1]
- 109938878: ribosomal protein S6 kinase alpha-5-like [K04445; EC 2.7.11.1]
- 109913209: ribosomal protein S6 kinase alpha-5 [K04445; EC 2.7.11.1]
- cdc25b (125484053): M-phase inducer phosphatase 2 [K05866; EC 3.1.3.48]
- 109911161: nuclear factor of activated T-cells, cytoplasmic 1-like [K04446]
- nfatc3a (109933357): nuclear factor of activated T-cells, cytoplasmic 3 isoform X1 [K17333]
- jun (109925743): transcription factor AP-1 [K04448]
- 109919401: transcription factor JunD [K04449]
- atf2 (109929477): cyclic AMP-dependent transcription factor ATF-2 isoform X1 [K04450]
- max (109925396): protein max isoform X1 [K04453]
- 109918701: myocyte-specific enhancer factor 2C-like [K04454]
- mef2cb (109931290): myocyte enhancer factor 2cb isoform X1 [K04454]
- si:dkey-1k23.3 (109929983): heat shock protein beta-1 [K04455]
- hspb1 (125486164): heat shock protein beta-1 [K04455]
- 109931632: RAC-beta serine/threonine-protein kinase isoform X1 [K04456; EC 2.7.11.1]
- akt3a (109916533): RAC-gamma serine/threonine-protein kinase isoform X1 [K04456; EC 2.7.11.1]
- ppm1aa (109918846): protein phosphatase 1A isoform X4 [K04457; EC 3.1.3.16]
- ptprr (109937190): receptor-type tyrosine-protein phosphatase R [K04458; EC 3.1.3.48]
- 109916389: receptor-type tyrosine-protein phosphatase R-like [K04458; EC 3.1.3.48]
- ptpn5 (109930335): tyrosine-protein phosphatase non-receptor type 5 [K18018; EC 3.1.3.48]
- 109924522: dual specificity protein phosphatase 1-B-like [K21278; EC 3.1.3.16, 3.1.3.48]
- dusp1 (109914245): dual specificity protein phosphatase 1 [K21278; EC 3.1.3.16, 3.1.3.48]
- 109914607: dual specificity protein phosphatase 7-like [K04459; EC 3.1.3.16, 3.1.3.48]
- 109923101: dual specificity protein phosphatase 16 [K04459; EC 3.1.3.16, 3.1.3.48]
- dusp4 (109926768): dual specificity protein phosphatase 4 [K04459; EC 3.1.3.16, 3.1.3.48]
- 109918498: dual specificity protein phosphatase 8-like isoform X1 [K04459; EC 3.1.3.16, 3.1.3.48]
- dusp5 (109922272): dual specificity protein phosphatase 5 [K04459; EC 3.1.3.16, 3.1.3.48]
- 109918204: dual specificity protein phosphatase 8-like [K04459; EC 3.1.3.16, 3.1.3.48]
- 109923680: dual specificity protein phosphatase 6-like [K21946; EC 3.1.3.16, 3.1.3.48]
- dusp10 (109932652): dual specificity protein phosphatase 10 [K20216; EC 3.1.3.16, 3.1.3.48]
- dusp3a (109918758): dual specificity protein phosphatase 3 [K17614; EC 3.1.3.16, 3.1.3.48]
- ppm1ba (109915114): protein phosphatase 1B isoform X1 [K04461; EC 3.1.3.16]
- 109924758: protein phosphatase 1B-like [K04461; EC 3.1.3.16]
- 109914616: heat shock cognate 71 kDa protein-like [K03283]
- 109926956: heat shock cognate 71 kDa protein-like [K03283]
- 109914620: heat shock 70 kDa protein [K03283]
- 109935266: putative heat shock 70 kDa protein 7 [K03283]
- mecom (109921280): histone-lysine N-methyltransferase MECOM [K04462; EC 2.1.1.367]
- map2k5 (109929473): dual specificity mitogen-activated protein kinase kinase 5 isoform X1 [K04463; EC 2.7.12.2]
- mapk7 (109925206): LOW QUALITY PROTEIN: mitogen-activated protein kinase 7 [K04464; EC 2.7.11.24]
- map3k14a (109910938): mitogen-activated protein kinase kinase kinase 14 [K04466; EC 2.7.11.25]
- chuk (109918795): inhibitor of nuclear factor kappa-B kinase subunit alpha [K04467; EC 2.7.11.10]
- ikbkb (109927975): inhibitor of nuclear factor kappa-B kinase subunit beta isoform X1 [K07209; EC 2.7.11.10]
- 109918515: nuclear factor NF-kappa-B p105 subunit isoform X1 [K02580]
- 109917574: nuclear factor NF-kappa-B p100 subunit-like [K04469]
- 109916823: transcription factor RelB-like [K09253]

Compounds on the reference map, across all species:
Calcium cation; Diacylglycerol; Lipopolysaccharide; 3',5'-Cyclic AMP; D-myo-Inositol 1,4,5-trisphosphate

Related pathways:
- Phosphatidylinositol signaling system; Cell cycle; p53 signaling pathway; Apoptosis; Wnt signaling pathway
